Oxidoreductases: acting on CH or CH2 groups (EC 1.17) in the metabolic network rhea_ALIF1 of Aliivibrio fischeri (strain ATCC 700601 / ES114) (Vibrio fischeri)

- 4-hydroxy-tetrahydrodipicolinate reductase: (2S,4S)-4-hydroxy-2,3,4,5-tetrahydrodipicolinate + NADH + H(+) <=> NAD(+) + (S)-2,3,4,5-tetrahydrodipicolinate + H2O [generic compartment 1]. Genes: dapB. EC 1.17.1.8
- 4-hydroxy-tetrahydrodipicolinate reductase: (2S,4S)-4-hydroxy-2,3,4,5-tetrahydrodipicolinate + NADPH + H(+) <=> NADP(+) + (S)-2,3,4,5-tetrahydrodipicolinate + H2O [generic compartment 1]. Genes: dapB. EC 1.17.1.8
- 4-hydroxy-3-methylbut-2-enyl diphosphate reductase: 2 oxidized [2Fe-2S]-[ferredoxin] + isopentenyl diphosphate + H2O <=> 2 reduced [2Fe-2S]-[ferredoxin] + (2E)-4-hydroxy-3-methylbut-2-enyl diphosphate [generic compartment 1]. Genes: ispH. EC 1.17.7.4
- 4-hydroxy-3-methylbut-2-enyl diphosphate reductase: 2 oxidized [2Fe-2S]-[ferredoxin] + dimethylallyl diphosphate + H2O <=> 2 reduced [2Fe-2S]-[ferredoxin] + (2E)-4-hydroxy-3-methylbut-2-enyl diphosphate [generic compartment 1]. Genes: ispH. EC 1.17.7.4
- epoxyqueuosine reductase: AH2 + epoxyqueuosine(34) in tRNA <=> queuosine(34) in tRNA + A + H2O [generic compartment 1]. Genes: queG. EC 1.17.99.6
- (E)-4-hydroxy-3-methylbut-2-enyl-diphosphate synthase (flavodoxin): reduced [flavodoxin] + 2-C-methyl-D-erythritol 2,4-cyclic diphosphate <=> oxidized [flavodoxin] + (2E)-4-hydroxy-3-methylbut-2-enyl diphosphate + H2O [generic compartment 1]. Genes: ispG. EC 1.17.7.3
